PON1: predicted functional interactions
Reactome functional interaction network. Organism: Homo sapiens.

PON1 has a predicted functional interaction (classifier score) with PON3 (0.93).